Fanconi anemia pathway - Acromyrmex echinatior (Panamanian leafcutter ant)
KEGG pathway aec03460
Organism: Acromyrmex echinatior (Panamanian leafcutter ant) (Eukaryotes > Animals > Insects > Hymenoptera)
Genes are placed on KEGG's reference pathway by orthology. The organism may not use every step.
Class: Genetic Information Processing > Replication and repair

[Interactions and regulation (reference wiring, genes placed by orthology)]
  105152790 [ATR] phosphorylates FANCI.
  105152790 [ATR] phosphorylates 105150142 [BRCA1].
  The complex of Usp1 + 105144461 [WDR48] inhibits Fancl.
  Fancl ubiquitinates FANCI.
  The complex of Blm + 105148125 [RMI1] + Top3beta/105151656 [TOP3] binds RpA-70/105146264 [RFA2]/105151738 [RPA3].
  105145477 [BRIP1] binds 105149590 [BRCA2].
  105145477 [BRIP1] activates the complex of Mlh1 + Pms2.
  105149590 [BRCA2] activates 105150577 [RAD51].
  105153015 [FAN1] activates the complex of Mlh1 + Pms2.

[Genes]
  105152790: serine/threonine-protein kinase ATR [K06640; EC 2.7.11.1]
  Fancl (105150896): E3 ubiquitin-protein ligase FANCL [K10606; EC 2.3.2.27]
  105144461: WD repeat-containing protein 48 [K15361]
  Usp1 (105154676): ubiquitin carboxyl-terminal hydrolase 1 [K11832; EC 3.4.19.12]
  FANCI (105148954): Fanconi anemia group I protein [K10895]
  105149590: breast cancer type 2 susceptibility protein-like isoform X1 [K08775]
  105150577: DNA repair protein RAD51 homolog B [K04482]
  105150142: uncharacterized protein LOC105150142 [K10605; EC 2.3.2.27]
  105145477: Fanconi anemia group J protein homolog isoform X1 [K15362; EC 5.6.2.3]
  105153015: fanconi-associated nuclease 1-like [K15363; EC 3.1.21.-, 3.1.4.1]
  Mlh1 (105149478): DNA mismatch repair protein Mlh1 [K08734]
  Pms2 (105154493): mismatch repair endonuclease PMS2 [K10858]
  Rev1 (105145781): DNA repair protein REV1 [K03515; EC 2.7.7.-]
  DNApol-zeta (105144585): DNA polymerase zeta catalytic subunit [K02350; EC 2.7.7.7]
  DNApol-eta (105154200): DNA polymerase eta [K03509; EC 2.7.7.7]
  PolI (105143011): DNA polymerase iota [K03510; EC 2.7.7.7]
  105148125: recQ-mediated genome instability protein 1-like isoform X1 [K10990]
  Top3beta (105144100): DNA topoisomerase 3-beta-1 [K03165; EC 5.6.2.1]
  105151656: DNA topoisomerase 3-alpha-like [K03165; EC 5.6.2.1]
  Blm (105147250): Bloom syndrome protein homolog isoform X1 [K10901; EC 5.6.2.4]
  RpA-70 (105152242): replication protein A 70 kDa DNA-binding subunit [K07466]
  105146264: replication protein A 32 kDa subunit [K10739]
  105151738: uncharacterized protein LOC105151738 [K10740]
  mus81 (105152759): crossover junction endonuclease MUS81 [K08991; EC 3.1.22.-]
  mms4 (105152272): crossover junction endonuclease EME1 [K10882; EC 3.1.22.-]
  mei-9 (105147837): DNA repair endonuclease XPF [K10848; EC 3.1.-.-]
  Ercc1 (105147231): DNA excision repair protein ERCC-1 isoform X1 [K10849]
  slx1 (105145168): structure-specific endonuclease subunit slx1 isoform X1 [K15078; EC 3.6.1.-]
  105149141: uncharacterized protein LOC105149141 [K10484]
